Pathway: Base excision repair - Paraburkholderia edwinii
KEGG pathway pew03410
Organism: Paraburkholderia edwinii (Prokaryotes > Bacteria > Betaproteobacteria > Paraburkholderia)
Derived from the reference map by orthology, which does not show that the pathway is active here.
Class: Genetic Information Processing > Replication and repair

Base excision repair (BER) is the predominant DNA damage repair pathway for the processing of small base lesions, derived from oxidation and alkylation damages. BER is normally defined as DNA repair initiated by lesion-specific DNA glycosylases and completed by either of the two sub-pathways: short-patch BER where only one nucleotide is replaced and long-patch BER where 2-13 nucleotides are replaced. Each sub-pathway of BER relies on the formation of protein complexes that assemble at the site of the DNA lesion and facilitate repair in a coordinated fashion. This process of complex formation appears to provide an increase in specificity and efficiency to the BER pathway, thereby facilitating the maintenance of genome integrity by preventing the accumulation of highly toxic repair intermediates.

## Genes
nth (KZJ38_14995): endonuclease III [K10773; EC 3.2.2.-, 4.2.99.18]
KZJ38_03695: uracil-DNA glycosylase [K03648; EC 3.2.2.27]
mutY (KZJ38_21110): A/G-specific adenine glycosylase [K03575; EC 3.2.2.31]
KZJ38_31190: DNA-3-methyladenine glycosylase [K03652; EC 3.2.2.21]
mutM (KZJ38_21115): bifunctional DNA-formamidopyrimidine glycosylase/DNA-(apurinic or apyrimidinic site) lyase [K10563; EC 3.2.2.23, 4.2.99.18]
KZJ38_01325: DNA-3-methyladenine glycosylase 2 family protein [K01247; EC 3.2.2.21]
KZJ38_13835: DNA-3-methyladenine glycosylase [K01247; EC 3.2.2.21]
KZJ38_01960: DNA-3-methyladenine glycosylase I [K01246; EC 3.2.2.20]
mug (KZJ38_23095): G/U mismatch-specific DNA glycosylase [K03649; EC 3.2.2.28]
KZJ38_12915: UdgX family uracil-DNA binding protein [K21929; EC 3.2.2.27]
KZJ38_13595: uracil-DNA glycosylase [K21929; EC 3.2.2.27]
xth (KZJ38_00650): exodeoxyribonuclease III [K01142; EC 3.1.11.2]
xth (KZJ38_14335): exodeoxyribonuclease III [K01142; EC 3.1.11.2]
xth (KZJ38_30995): exodeoxyribonuclease III [K01142; EC 3.1.11.2]
polA (KZJ38_35940): DNA polymerase I [K02335; EC 2.7.7.7]
recJ (KZJ38_14150): single-stranded-DNA-specific exonuclease RecJ [K07462; EC 3.1.-.-]
ligA (KZJ38_13490): NAD-dependent DNA ligase LigA [K01972; EC 6.5.1.2]
